Pathway: Flagellar assembly - Mesorhizobium opportunistum
KEGG pathway mop02040
Organism: Mesorhizobium opportunistum (Prokaryotes > Bacteria > Alphaproteobacteria > Mesorhizobium)
Derived from the reference map by orthology, which does not show that the pathway is active here.
Class: Cellular Processes > Cell motility

[Genes]
- Mesop_2011: flagellar hook-basal body complex protein FliE [K02408]
- Mesop_2001: flagellar M-ring protein FliF [K02409]
- Mesop_2021: flagellar motor switch protein FliG [K02410]
- Mesop_2015: ATPase, FliI/YscN family [K02412; EC 7.4.2.8]
- Mesop_2005: flagellar basal body-associated protein FliL [K02415]
- Mesop_2019: surface presentation of antigens (SPOA) protein [K02416]
- Mesop_2020: flagellar motor switch protein FliN [K02417]
- Mesop_2004: flagellar biosynthetic protein FliP [K02419]
- Mesop_1988: flagellar biosynthetic protein FliQ [K02420]
- Mesop_1983: flagellar biosynthetic protein FliR [K02421]
- Mesop_1984: flagellar biosynthesis protein FlhA [K02400]
- Mesop_2022: flagellar biosynthetic protein FlhB [K02401]
- Mesop_2009: flagella basal body P-ring formation protein FlgA [K02386]
- Mesop_2013: flagellar basal body rod protein [K02387]
- Mesop_2012: flagellar basal-body rod protein FlgC [K02388]
- Mesop_1989: flagellar hook capping protein [K02389]
- Mesop_1994: flagellar hook-basal body protein [K02390]
- Mesop_2016: flagellar basal-body rod protein FlgF [K02391]
- Mesop_2010: flagellar basal-body rod protein FlgG [K02392]
- Mesop_2006: flagellar L-ring protein [K02393]
- Mesop_2008: flagellar P-ring protein [K02394]
- Mesop_1969: Flagellar protein FlgJ [K02395]
- Mesop_1993: flagellar hook-associated protein FlgK [K02396]
- Mesop_1992: flagellar hook-associated 3 family protein [K02397]
- Mesop_2002: flagellin domain protein [K02406]
- Mesop_2003: flagellin domain protein [K02406]
- Mesop_2018: flagellar motor protein MotA [K02556]
- Mesop_1297: OmpA/MotB domain protein [K02557]
- Mesop_1999: OmpA/MotB domain protein [K02557]
- Mesop_1998: hypothetical protein [K10564]
- Mesop_1997: flagellar hook-length control protein [K10565]
- Mesop_1344: extracellular solute-binding protein family 3 [K02424]
- Mesop_2450: RNA polymerase, sigma 70 subunit, RpoD subfamily [K03086]
- Mesop_1802: RNA polymerase, sigma 54 subunit, RpoN [K03092]
- Mesop_6397: RNA polymerase, sigma 54 subunit, RpoN [K03092]
